Efferocytosis - Rhododendron vialii
KEGG pathway rvl04148
Organism: Rhododendron vialii (Eukaryotes > Plants > Eudicots > Heath family)
Genes are placed on KEGG's reference pathway by orthology. The organism may not use every step.
Class: Cellular Processes > Transport and catabolism

Interactions and regulation (reference wiring, genes placed by orthology):
  131310137 [DRS2]/131322062 [DRS2]/131333399 [DRS2] binds 131313145 [TMEM30] group (131313145 [TMEM30], 131321834 [TMEM30], 131329070 [TMEM30], 131335494 [TMEM30]).
  131310137 [DRS2]/131322062 [DRS2]/131333399 [DRS2] changes state to Phosphatidylserine.
  131327031 [MAP2K1] phosphorylates 131320144 [ERK].
  131320144 [ERK] indirectly induces expression of 131332026 [ATP2A].
  131298333 [RAB5A] group (131298333 [RAB5A], 131300306 [RAB5A], 131302180 [RAB5A], 131302705 [RAB5A], 131313026 [RAB5A], 131320172 [RAB5A], 131335503 [RAB5A]) binds 131312471 [VPS3] group (131312471 [VPS3], 131334371 [VPS8], 131328922 [VPS11], 131311825 [VPS16], 131321938 [VPS18], 131320045 [VPS33A]).
  S-Adenosyl-L-methionine activates 131327311 [DNMT3]/131332268 [DNMT3].
  131327311 [DNMT3]/131332268 [DNMT3] indirectly inhibits 131322965 [DUSP2S].
  131322965 [DUSP2S] inhibits 131320144 [ERK].
  131319308 [PQLC2]/131331082 [PQLC2]/131336670 [PQLC2] changes state to L-Arginine.
  131328922 [VPS11] group (131328922 [VPS11], 131311825 [VPS16], 131321938 [VPS18], 131320045 [VPS33A], 131316678 [VPS39], 131314989 [VPS41]) binds 131298156 [RAB7A] group (131298156 [RAB7A], 131306550 [RAB7A], 131307911 [RAB7A], 131320158 [RAB7A], 131327309 [RAB7A]).

Genes:
  131312606: sphingosine kinase 1-like [K04718; EC 2.7.1.91]
  131320144: mitogen-activated protein kinase homolog NTF6 [K04371; EC 2.7.11.24]
  131327031: mitogen-activated protein kinase kinase 6 [K04368; EC 2.7.12.2]
  131327311: PWWP domain-containing protein 1-like isoform X1 [K17398; EC 2.1.1.37]
  131332268: PWWP domain-containing protein 1-like [K17398; EC 2.1.1.37]
  131332026: calcium-transporting ATPase 3, endoplasmic reticulum-type isoform X1 [K05853; EC 7.2.2.10]
  131322965: protein-tyrosine-phosphatase IBR5 [K04459; EC 3.1.3.16, 3.1.3.48]
  131310137: phospholipid-transporting ATPase 3 isoform X1 [K14802; EC 7.6.2.1]
  131322062: phospholipid-transporting ATPase 1-like isoform X1 [K14802; EC 7.6.2.1]
  131333399: phospholipid-transporting ATPase 1 [K14802; EC 7.6.2.1]
  131313145: putative ALA-interacting subunit 2 [K26935]
  131321834: ALA-interacting subunit 3-like [K26935]
  131329070: ALA-interacting subunit 1 [K26935]
  131335494: ALA-interacting subunit 1-like [K26935]
  131298116: rac-like GTP-binding protein ARAC8 [K04392]
  131298357: rac-like GTP-binding protein RHO1 isoform X1 [K04392]
  131302563: rac-like GTP-binding protein RHO1 [K04392]
  131306747: rac-like GTP-binding protein 5 [K04392]
  131313275: rac-like GTP-binding protein RAC13 isoform X1 [K04392]
  131320149: rac-like GTP-binding protein ARAC7 [K04392]
  131321732: rac-like GTP-binding protein RAC2 [K04392]
  131325040: rac-like GTP-binding protein ARAC7 [K04392]
  131327158: rac-like GTP-binding protein 5 [K04392]
  131329556: rac-like GTP-binding protein 5 [K04392]
  131331834: rac-like GTP-binding protein RAC2 [K04392]
  131302012: calreticulin-3-like isoform X1 [K08057]
  131307463: calreticulin isoform X1 [K08057]
  131325631: calreticulin isoform X1 [K08057]
  131327223: calreticulin-3-like isoform X1 [K08057]
  131298333: ras-related protein RHN1 [K07887]
  131300306: ras-related protein RABF1 [K07887]
  131302180: ras-related protein Rab5-like isoform X1 [K07887]
  131302705: ras-related protein RHN1-like [K07887]
  131313026: ras-related protein RABF2b-like [K07887]
  131320172: ras-related protein RHN1-like isoform X1 [K07887]
  131335503: ras-related protein RHN1-like isoform X1 [K07887]
  131312471: vacuolar sorting protein 3 [K20177]
  131334371: uncharacterized protein LOC131334371 [K20178]
  131328922: vacuolar protein-sorting-associated protein 11 homolog isoform X1 [K20179]
  131311825: protein VACUOLELESS1 [K20180]
  131321938: vacuolar sorting protein 18 [K20181]
  131320045: vacuolar protein-sorting-associated protein 33 homolog [K20182]
  131316678: vacuolar sorting protein 39 [K20183]
  131314989: vacuolar protein sorting-associated protein 41 homolog isoform X1 [K20184]
  131298156: ras-related protein Rab7-like [K07897; EC 3.6.5.2]
  131306550: ras-related protein Rab7 [K07897; EC 3.6.5.2]
  131307911: ras-related protein Rab7-like [K07897; EC 3.6.5.2]
  131320158: ras-related protein Rab7 [K07897; EC 3.6.5.2]
  131327309: ras-related protein RABG3f isoform X1 [K07897; EC 3.6.5.2]
  131319308: uncharacterized protein LOC131319308 isoform X1 [K23678]
  131331082: probable vacuolar amino acid transporter YPQ1 [K23678]
  131336670: probable vacuolar amino acid transporter YPQ1 isoform X1 [K23678]
  131333666: arginase 1, mitochondrial [K01476; EC 3.5.3.1]
  131330326: ornithine decarboxylase 1B, chloroplastic-like [K01581; EC 4.1.1.17]
  131330891: ornithine decarboxylase-like [K01581; EC 4.1.1.17]
  131298442: cytochrome b-c1 complex subunit Rieske-4, mitochondrial-like [K00411; EC 7.1.1.8]
  131310206: cytochrome b-c1 complex subunit Rieske-4, mitochondrial-like [K00411; EC 7.1.1.8]
  131311897: cytochrome b-c1 complex subunit Rieske-4, mitochondrial-like [K00411; EC 7.1.1.8]
  131308087: triacylglycerol lipase 1 [K01052; EC 3.1.1.13]
  131330540: triacylglycerol lipase 2-like isoform X1 [K01052; EC 3.1.1.13]
  131336108: triacylglycerol lipase 2 isoform X1 [K01052; EC 3.1.1.13]
